Organism: Physcomitrium patens
Source: MapMan bin assignment (MapMan store resource 542)

Genes assigned to this bin (3):
- pp3c12_1850v3.1
- pp3c1_29810v3.1
- pp3c2_6560v3.1

MapMan bin: Solute transport > carrier-mediated transport > MFS superfamily > OCT family > nicotinate transporter (NiaP)
Identifier: 24.2.2.3.1
Parent bin: Solute transport > carrier-mediated transport > MFS superfamily > OCT family
